A KEGG organism pathway
Organism: Orcinus orca (killer whale) (Eukaryotes > Animals > Mammals > Artiodactyla)
Derived from the reference map by orthology, which does not show that the pathway is active here.

Interactions and regulation (reference wiring, genes placed by orthology)
  Key: -> activation, -| inhibition, => induced expression, =| repressed expression, --- binding, -+- dissociation, ..> indirect effect, -/- lost interaction, ... state change.
  ITPR1/ITPR3 is linked to NOS1 and CALM2 group (CALM2, CALML6, CALM3, CALM1, 101282017 [CALM], 101284096 [CALM], 105748632 [CALM], 125961823 [CALM], 125961824 [CALM], 125961825 [CALM], 125961826 [CALM], 125961827 [CALM], 125961828 [CALM]) via Calcium cation
  CALM2 group -> CAMK2D group (CAMK2D, CAMK2A, CAMK2G, CAMK2B)
  CAMK2D group -> NOS1 (phosphorylation)
  CAMK2D group -> MAPK1/MAPK3 (indirect effect)
  NOS1 is linked to MAPK1/MAPK3 and RASD1 via Nitric oxide
  NOS1 --- 101284709 [NOS1AP]
  101284709 [NOS1AP] --- RASD1
  RASD1 -> GNAI1 group (GNAI1, GNAI2, GNAI3, GNB1, GNB2, GNB3, GNB4, GNB5, GNG2, GNG3, GNG4, GNG5, GNG7, GNG8, GNG10, GNG11, GNG12, GNG13, GNGT1, GNGT2, 101284566 [GNAO], 101276063 [GNG5], 117197871 [GNG5], 117202794 [GNG5], 117202637 [GNG10])
  GNAI1 group -> MAPK1/MAPK3 (indirect effect)
  MAPK1/MAPK3 -> RPS6KA5 (phosphorylation)
  RPS6KA5 -> CREB1 (phosphorylation)
  CREB1 => PER1/PER2/PER3; FOS
  RYR1/RYR2/RYR3 is linked to NOS1 and CALM2 group via Calcium cation
  L-Glutamate is linked to GRIA1 group (GRIA1, GRIA2, GRIA3, GRIA4) and GRIN1 group (GRIN1, GRIN2A, GRIN2B, GRIN2C, GRIN2D) (relation type not given)
  GRIN1 group is linked to NOS1 and CALM2 group via Calcium cation
  GRIN1 group -> CACNA1G/CACNA1H/CACNA1I (indirect effect)
  CACNA1G/CACNA1H/CACNA1I is linked to NOS1 and CALM2 group via Calcium cation
  GRIA1 group -> GRIN1 group (indirect effect)
  GRIN1 group -> CACNA1C/CACNA1D (indirect effect)
  CACNA1C/CACNA1D is linked to CALM2 group and NOS1 via Calcium cation
  NOS1 is linked to GUCY1A2 group (GUCY1A2, GUCY1A1, GUCY1B1, 101284510 [GUCY1B]) via Nitric oxide
  GUCY1A2 group is linked to PRKG1/PRKG2 via 3',5'-Cyclic GMP
  PRKG1/PRKG2 -> CREB1 (indirect effect)
  ADCYAP1 -> ADCYAP1R1
  ADCYAP1R1 -> GNB1 group (GNB1, GNB2, GNB3, GNB4, GNB5, GNG2, GNG3, GNG4, GNG5, GNG7, GNG8, GNG10, GNG11, GNG12, GNG13, GNGT1, GNGT2, 101282939 [GNAS], 101286834 [GNAS], 101276063 [GNG5], 117197871 [GNG5], 117202794 [GNG5], 117202637 [GNG10])
  GNB1 group -> ADCY1 group (ADCY1, ADCY2, ADCY3, ADCY4, ADCY5, ADCY6, ADCY7, ADCY8, ADCY9, ADCY10, 101281567 [ADCY10])
  ADCY1 group is linked to PRKACA/PRKACB via 3',5'-Cyclic AMP
  PRKACA/PRKACB -> CREB1 (phosphorylation)
  PRKACA/PRKACB -> RPS6KA5 (indirect effect)
  ADCYAP1R1 -> 101282939 [GNAS]/101286834 [GNAS]
  101282939 [GNAS]/101286834 [GNAS] -> ADCY1 group
  101282939 [GNAS]/101286834 [GNAS] -+- GNB2 group (GNB1, GNB2, GNB3, GNB4, GNB5, GNG2, GNG3, GNG4, GNG5, GNG7, GNG8, GNG10, GNG11, GNG12, GNG13, GNGT1, GNGT2, 101276063 [GNG5], 117197871 [GNG5], 117202794 [GNG5], 117202637 [GNG10])
  GNB2 group -> MAPK1/MAPK3 (indirect effect)
  RASD1 -| GNB2 group; PRKACA/PRKACB (indirect effect)
  GNAI2 group (GNAI1, GNAI2, GNAI3, GNB1, GNB2, GNB3, GNB4, GNB5, GNG2, GNG3, GNG4, GNG5, GNG7, GNG8, GNG10, GNG11, GNG12, GNG13, GNGT1, GNGT2, 101276063 [GNG5], 117197871 [GNG5], 117202794 [GNG5], 117202637 [GNG10]) -| ADCY1 group
  GNAI2 group -> KCNJ3 group (KCNJ3, KCNJ6, KCNJ9, KCNJ5)
  GNB3 group (GNB1, GNB2, GNB3, GNB4, GNB5, GNG2, GNG3, GNG4, GNG5, GNG7, GNG8, GNG10, GNG11, GNG12, GNG13, GNGT1, GNGT2, 101279781 [GNAQ], 101276063 [GNG5], 117197871 [GNG5], 117202794 [GNG5], 117202637 [GNG10]) -> PLCB1 group (PLCB1, PLCB4, PLCB3, PLCB2)
  PLCB1 group is linked to PRKCA/PRKCB/PRKCG via Diacylglycerol

Genes
  CALM2 (101273078): calmodulin-2 [K02183]
  CALML6 (101278649): calmodulin-like protein 6 [K02183]
  CALM3 (101279979): calmodulin-3 [K02183]
  101282017: calmodulin-alpha-like isoform X1 [K02183]
  101284096: calmodulin-1-like [K02183]
  CALM1 (101285814): calmodulin-1 [K02183]
  105748632: LOW QUALITY PROTEIN: myosin light chain 1, skeletal muscle isoform-like [K02183]
  125961823: calmodulin-1-like [K02183]
  125961824: calmodulin-1-like [K02183]
  125961825: calmodulin-1-like [K02183]
  125961826: calmodulin-1-like [K02183]
  125961827: calmodulin-1-like [K02183]
  125961828: calmodulin-1-like [K02183]
  PER2 (101270576): period circadian protein 2 [K02633]
  PRKCA (101276350): protein kinase C alpha type [K02677; EC 2.7.11.13]
  PRKACA (101272376): cAMP-dependent protein kinase catalytic subunit alpha [K04345; EC 2.7.11.11]
  PRKACB (101273911): cAMP-dependent protein kinase catalytic subunit beta isoform X1 [K04345; EC 2.7.11.11]
  GNG12 (101281533): guanine nucleotide-binding protein G(I)/G(S)/G(O) subunit gamma-12 [K04347]
  MAPK1 (101273287): mitogen-activated protein kinase 1 isoform X1 [K04371; EC 2.7.11.24]
  MAPK3 (101289394): mitogen-activated protein kinase 3 [K04371; EC 2.7.11.24]
  FOS (101286650): protein c-Fos [K04379]
  RPS6KA5 (101286651): ribosomal protein S6 kinase alpha-5 isoform X1 [K04445; EC 2.7.11.1]
  CAMK2D (101269181): calcium/calmodulin-dependent protein kinase type II subunit delta isoform X16 [K04515; EC 2.7.11.17]
  CAMK2A (101271879): calcium/calmodulin-dependent protein kinase type II subunit alpha isoform X1 [K04515; EC 2.7.11.17]
  CAMK2G (101281498): calcium/calmodulin-dependent protein kinase type II subunit gamma isoform X8 [K04515; EC 2.7.11.17]
  CAMK2B (101287513): calcium/calmodulin-dependent protein kinase type II subunit beta isoform X5 [K04515; EC 2.7.11.17]
  101284566: guanine nucleotide-binding protein G(o) subunit alpha [K04534]
  GNB1 (101282575): guanine nucleotide-binding protein G(I)/G(S)/G(T) subunit beta-1 [K04536]
  GNB2 (101277504): guanine nucleotide-binding protein G(I)/G(S)/G(T) subunit beta-2 [K04537]
  GNB4 (101277343): guanine nucleotide-binding protein subunit beta-4 isoform X1 [K04538]
  GNB5 (101270085): guanine nucleotide-binding protein subunit beta-5 isoform X2 [K04539]
  GNG3 (101282693): guanine nucleotide-binding protein G(I)/G(S)/G(O) subunit gamma-3 [K04540]
  GNG4 (101271265): guanine nucleotide-binding protein G(I)/G(S)/G(O) subunit gamma-4 [K04541]
  101276063: guanine nucleotide-binding protein G(I)/G(S)/G(O) subunit gamma-5 [K04542]
  117197871: guanine nucleotide-binding protein G(I)/G(S)/G(O) subunit gamma-5 [K04542]
  GNG5 (117202102): guanine nucleotide-binding protein G(I)/G(S)/G(O) subunit gamma-5 [K04542]
  117202794: guanine nucleotide-binding protein G(I)/G(S)/G(O) subunit gamma-5 [K04542]
  GNG7 (117198830): guanine nucleotide-binding protein G(I)/G(S)/G(O) subunit gamma-7 [K04543]
  GNG8 (117201789): guanine nucleotide-binding protein G(I)/G(S)/G(O) subunit gamma-8 [K04544]
  GNG10 (105747741): guanine nucleotide-binding protein G(I)/G(S)/G(O) subunit gamma-10 [K04545]
  117202637: guanine nucleotide-binding protein G(I)/G(S)/G(O) subunit gamma-10 [K04545]
  GNG11 (101290360): guanine nucleotide-binding protein G(I)/G(S)/G(O) subunit gamma-11 [K04546]
  GNG13 (117201513): guanine nucleotide-binding protein G(I)/G(S)/G(O) subunit gamma-13 [K04547]
  GNGT1 (101269282): guanine nucleotide-binding protein G(T) subunit gamma-T1 [K04548]
  GNGT2 (117197734): guanine nucleotide-binding protein G(I)/G(S)/G(O) subunit gamma-T2 [K04549]
  ADCYAP1R1 (101275924): pituitary adenylate cyclase-activating polypeptide type I receptor isoform X1 [K04587]
  GNAI1 (101271719): guanine nucleotide-binding protein G(i) subunit alpha-1 [K04630]
  GNAI2 (101276500): guanine nucleotide-binding protein G(i) subunit alpha-2 [K04630]
  GNAI3 (101277471): guanine nucleotide-binding protein G(i) subunit alpha-3 [K04630]
  101282939: guanine nucleotide-binding protein G(s) subunit alpha [K04632]
  101286834: guanine nucleotide-binding protein G(s) subunit alpha [K04632]
  101279781: guanine nucleotide-binding protein G(q) subunit alpha [K04634]
  CACNA1C (101272740): voltage-dependent L-type calcium channel subunit alpha-1C isoform X7 [K04850]
  CACNA1D (101276749): voltage-dependent L-type calcium channel subunit alpha-1D isoform X1 [K04851]
  CACNA1G (101289201): voltage-dependent calcium channel T type alpha-1G [K04854]
  CACNA1H (101279053): voltage-dependent calcium channel T type alpha-1H [K04855]
  CACNA1I (101283937): voltage-dependent calcium channel T type alpha-1I [K04856]
  ITPR1 (101282737): inositol 1,4,5-trisphosphate receptor type 1 isoform X2 [K04958]
  ITPR3 (101280894): inositol 1,4,5-trisphosphate receptor type 3 isoform X1 [K04960]
  RYR1 (101283632): ryanodine receptor 1 isoform X1 [K04961]
  RYR2 (101289369): ryanodine receptor 2 [K04962]
  RYR3 (101269393): ryanodine receptor 3 [K04963]
  KCNJ3 (101288928): G protein-activated inward rectifier potassium channel 1 isoform X1 [K04997]
  KCNJ5 (101287172): G protein-activated inward rectifier potassium channel 4 [K04999]
  KCNJ6 (101271724): G protein-activated inward rectifier potassium channel 2 [K05000]
  KCNJ9 (101289618): G protein-activated inward rectifier potassium channel 3 isoform X1 [K05002]
  GRIA1 (101289103): glutamate receptor 1 isoform X1 [K05197]
  GRIA2 (101277565): glutamate receptor 2 isoform X4 [K05198]
  GRIA3 (101289535): glutamate receptor 3 isoform X2 [K05199]
  GRIA4 (101274079): glutamate receptor 4 isoform X1 [K05200]
  GRIN1 (101278622): glutamate receptor ionotropic, NMDA 1 isoform X4 [K05208]
  GRIN2A (101270526): glutamate receptor ionotropic, NMDA 2A [K05209]
  GRIN2B (101285554): glutamate receptor ionotropic, NMDA 2B [K05210]
  GRIN2C (101286467): glutamate receptor ionotropic, NMDA 2C isoform X4 [K05211]
  GRIN2D (101270626): glutamate receptor ionotropic, NMDA 2D [K05212]
  ADCYAP1 (101282085): pituitary adenylate cyclase-activating polypeptide [K05262]
  PLCB1 (101270548): 1-phosphatidylinositol 4,5-bisphosphate phosphodiesterase beta-1 isoform X1 [K05858; EC 3.1.4.11]
  PLCB4 (101270961): 1-phosphatidylinositol 4,5-bisphosphate phosphodiesterase beta-4 isoform X1 [K05858; EC 3.1.4.11]
  PLCB3 (101274558): 1-phosphatidylinositol 4,5-bisphosphate phosphodiesterase beta-3 isoform X1 [K05858; EC 3.1.4.11]
  PLCB2 (101281417): 1-phosphatidylinositol 4,5-bisphosphate phosphodiesterase beta-2 isoform X9 [K05858; EC 3.1.4.11]
  CREB1 (101287685): cyclic AMP-responsive element-binding protein 1 isoform X2 [K05870]
  PRKG1 (101279276): cGMP-dependent protein kinase 1 isoform X1 [K07376; EC 2.7.11.12]
  GNB3 (101286052): guanine nucleotide-binding protein G(I)/G(S)/G(T) subunit beta-3 [K07825]
  GNG2 (101270764): guanine nucleotide-binding protein G(I)/G(S)/G(O) subunit gamma-2 [K07826]
  RASD1 (101277814): RAS, dexamethasone-induced Ras-related protein 1 [K07843]
  ADCY1 (101278368): adenylate cyclase type 1 isoform X1 [K08041; EC 4.6.1.1]
  ADCY2 (101286207): adenylate cyclase type 2 [K08042; EC 4.6.1.1]
  ADCY3 (101283651): adenylate cyclase type 3 isoform X1 [K08043; EC 4.6.1.1]
  ADCY4 (101289858): adenylate cyclase type 4 isoform X2 [K08044; EC 4.6.1.1]
  ADCY5 (101283178): adenylate cyclase type 5 isoform X2 [K08045; EC 4.6.1.1]
  ADCY6 (101273023): adenylate cyclase type 6 isoform X1 [K08046; EC 4.6.1.1]
  ADCY7 (101273592): adenylate cyclase type 7 isoform X1 [K08047; EC 4.6.1.1]
  ADCY8 (101273171): adenylate cyclase type 8 isoform X1 [K08048; EC 4.6.1.1]
  ADCY9 (101281654): adenylate cyclase type 9 [K08049; EC 4.6.1.1]
  101281567: adenylate cyclase type 10-like isoform X4 [K11265; EC 4.6.1.1]
  ADCY10 (101282314): adenylate cyclase type 10 [K11265; EC 4.6.1.1]
  GUCY1A2 (101275975): guanylate cyclase soluble subunit alpha-2 [K12318; EC 4.6.1.2]
  GUCY1A1 (101279277): guanylate cyclase soluble subunit alpha-1 [K12318; EC 4.6.1.2]
  GUCY1B1 (101279031): guanylate cyclase soluble subunit beta-1 [K12319; EC 4.6.1.2]
  101284510: LOW QUALITY PROTEIN: guanylate cyclase soluble subunit beta-2-like [K12319; EC 4.6.1.2]
  NOS1 (101273057): nitric oxide synthase, brain [K13240; EC 1.14.13.39]
  101284709: carboxyl-terminal PDZ ligand of neuronal nitric oxide synthase protein isoform X3 [K16513]
  PRKG2 (101280012): cGMP-dependent protein kinase 2 [K19477; EC 2.7.11.12]
  PRKCB (101277002): protein kinase C beta type isoform X1 [K19662; EC 2.7.11.13]
  PRKCG (101276418): protein kinase C gamma type isoform X1 [K19663; EC 2.7.11.13]
  PER1 (101280819): period circadian protein 1 [K21944]
  PER3 (101282152): period circadian protein 3 [K21945]

Name of this pathway: Circadian entrainment - Orcinus orca (killer whale)
KEGG pathway oor04713
Class: Organismal Systems > Environmental adaptation
